Citric acid cycle in Blautia coccoides YL58
Subsystem of AGORA2 Blautia coccoides YL58, a genome-scale metabolic model of Blautia coccoides YL58, version 2.01. It holds 12 reactions and 12 genes.

1. Citrate Lyase, EC 4.1.3.6
   Citrate => Acetate + Oxaloacetate  (cytosol)
   Genes: ADH70_RS08760 or ADH70_RS08755 or ADH70_RS08765
   Rhea 10763; KEGG R00362; MetaNetX MNXR96731

2. Malate Dehydrogenase, EC 1.1.1.299, 1.1.1.37
   L-malate + NAD+ <=> H+ + NADH + Oxaloacetate  (cytosol)
   Rhea 21435; KEGG R00342; MetaNetX MNXR101439

3. Oxaloacetate synthase, reversible, EC 2.3.3.1, 2.3.3.3, 4.1.3.7
   Citrate + CoA + H+ <=> Acetyl-CoA + H2O + Oxaloacetate  (cytosol)
   Genes: ADH70_RS01225
   MetaNetX MNXR1298

4. phosphoenolpyruvate carboxykinase, EC 4.1.1.49
   ATP + Oxaloacetate <=> ADP + CO2 + Phosphoenolpyruvate  (cytosol)
   Genes: ADH70_RS06830
   MetaNetX MNXR4383

5. 2-oxoglutarate synthase (rev), EC 1.2.7.3
   CO2 + Reduced ferredoxin + Succinyl-CoA <=> 2-Oxoglutarate + CoA + Oxidized ferredoxin + H+  (cytosol)
   Genes: ADH70_RS11300 or ADH70_RS11290 or ADH70_RS11295
   MetaNetX MNXR84838

6. succinate dehyrdogenase, EC 1.3.99.1
   FADH2 + Ubiquinone-8 <=> FAD + Ubiquinol-8  (cytosol)
   MetaNetX MNXR84240

7. fumarate reductase, EC 1.3.99.1
   Fumarate + Menaquinol 8 => Menaquinone 8 + Succinate  (cytosol)
   MetaNetX MNXR26704

8. succinate dehydrogenase, EC 1.3.5.2
   FAD + Succinate <=> FADH2 + Fumarate  (cytosol)
   MetaNetX MNXR82874

9. fumarate reductase, EC 1.3.99.1
   2-Demethylmenaquinol 8 + Fumarate => 2-Demethylmenaquinone 8 + Succinate  (cytosol)
   MetaNetX MNXR69006

10. succinate dehydrogenase (irreversible), EC 1.3.5.2
   Ubiquinone-8 + Succinate => Fumarate + Ubiquinol-8  (cytosol)
   MetaNetX MNXR69008

11. fumarate reductase, EC 1.3.99.1
   Fumarate + Ubiquinol-8 => Ubiquinone-8 + Succinate  (cytosol)

12. Fumarase, EC 4.2.1.2
   Fumarate + H2O <=> L-malate  (cytosol)
   Genes: ADH70_RS08725 or ADH70_RS15230 or ADH70_RS08720 or ADH70_RS15225
   Rhea 12463; KEGG R01082; MetaNetX MNXR99705

Genes: ADH70_RS08760, ADH70_RS08755, ADH70_RS08765, ADH70_RS08725, ADH70_RS15230, ADH70_RS08720, ADH70_RS15225, ADH70_RS01225, ADH70_RS11300, ADH70_RS11290, ADH70_RS11295, ADH70_RS06830